Organism: Candidatus Electrothrix aarhusensis. Proteins placed by automatic annotation (unreviewed entries).

Sub-pathway: AMP from IMP
Step 1 of 2: adenylosuccinate synthase (EC 6.3.4.4). Genes: purA (H206_00746, A0A3S3UAJ0)
  IMP + L-aspartate + GTP = N(6)-(1,2-dicarboxyethyl)-AMP + GDP + phosphate + 2 H(+) [RHEA:15753]
Step 2 of 2: adenylosuccinate lyase (EC 4.3.2.2). Genes: H206_02195 (A0A3S3QIB9)
  N(6)-(1,2-dicarboxyethyl)-AMP = fumarate + AMP [RHEA:16853]
  (2S)-2-[5-amino-1-(5-phospho-beta-D-ribosyl)imidazole-4-carboxamido]succinate = 5-amino-1-(5-phospho-beta-D-ribosyl)imidazole-4-carboxamide + fumarate [RHEA:23920]

Not placed at a step:
Other members. Genes: H206_02096 (A0A3S3QRF2)

Pathway: AMP biosynthesis via de novo pathway (purine metabolism) in Candidatus Electrothrix aarhusensis.
